MapMan bin: Photosynthesis > photophosphorylation > cytochrome b6/f complex
Species: Tarenaya hassleriana
Database: MapMan bin assignment (PLAZA 5.0)
Identifier: 1.1.2
Parent bin: Photosynthesis > photophosphorylation
Child terms with annotated genes: Photosynthesis > photophosphorylation > cytochrome b6/f complex > Rieske iron-sulfur component PetC (1); Photosynthesis > photophosphorylation > cytochrome b6/f complex > component PetM/VII (1); Photosynthesis > photophosphorylation > cytochrome b6/f complex > assembly (12)

Photosynthesis > photophosphorylation > cytochrome b6/f complex > Rieske iron-sulfur component PetC (1):
THA.LOC104801189

Photosynthesis > photophosphorylation > cytochrome b6/f complex > component PetM/VII (1):
THA.LOC104803691

Photosynthesis > photophosphorylation > cytochrome b6/f complex > assembly (12):
THA.LOC104804218 THA.LOC104811848 THA.LOC104805738 THA.LOC104825190 THA.LOC104820974 THA.LOC104800072 THA.LOC104825656 THA.LOC104826709 THA.LOC104819679 THA.LOC104805299 THA.LOC104811995 THA.LOC104821829
